EMBL GEMs Rhodococcus maanshanensis NBRC 100610: Nitrogen metabolism
Organism: Rhodococcus maanshanensis NBRC 100610
9 reactions and 11 genes.
The model file names no subsystems; reactions are grouped by the subsystem or pathway that their identifiers have in BiGG, VMH, KEGG or MetaCyc, so a group may be only a fragment of its pathway.

reaction | equation | compartment | EC | gene rule | PMID
Allantoinase | Allantoin + H2O -> Allantoate + H+ | cytosol | 3.5.2.5 | WP_072754239.1 | -
Cyanate aminohydrolase | Cyanate + 3 H+ + Bicarbonate -> 2 CO2 + Ammonium | cytosol | 4.2.1.104 | WP_072753265.1 | -
Carboxylic acid dissociation | CO2 + H2O <-> Carbonic acid | cytosol | - | WP_072750618.1 | -
Nitric oxide dioxygenase | NADH + 2 Nitric oxide + 2 O2 -> H+ + NAD+ + 2 Nitrate | cytosol | 1.14.12.17 | WP_072751525.1 or WP_083576628.1 | -
Ferredoxin-nitrate reductase | 2 H+ + Nitrate + 2 Reduced ferredoxin -> H2O + Nitrite + 2 Oxidized ferredoxin | cytosol | 1.7.7.2 | WP_072754361.1 | -
Nitrite reductase (NADH) | 4 H+ + 3 NADH + Nitrite -> H2O + 3 NAD+ + Ammonium hydroxide | cytosol | - | (WP_072754005.1 and WP_072754006.1) or (WP_027499952.1 and WP_027500139.1 and WP_072752396.1) | -
Nitrite reductase (NADPH) | 4 H+ + 3 NADPH + Nitrite -> H2O + 3 NADP+ + Ammonium hydroxide | cytosol | 1.7.1.4 | (WP_072754005.1 and WP_072754006.1) or (WP_027499952.1 and WP_027500139.1 and WP_072752396.1) | -
Nitric oxide dioxygenase | NADPH + 2 Nitric oxide + 2 O2 -> H+ + NADP+ + 2 Nitrate | cytosol | 1.14.12.17 | WP_072751525.1 or WP_083576628.1 | -
Ureidoglycolate hydrolase | 2 H+ + H2O + (-)-Ureidoglycolate -> CO2 + Glyoxylate + 2 Ammonium | cytosol | 3.5.3.19 | - | -